Osmoregulated periplasmic glucan (OPG) biosynthesis in Marinobacter subterrani

Class: Glycan metabolism. Proteins placed by automatic annotation (unreviewed entries).

Other members. Genes: Msub_10833 (A0A0J7J8Z7), Msub_10830 (A0A0J7J9J6)
